Organism: Vasconcelosia minhoensis LEGE 07310. Proteins placed by automatic annotation (unreviewed entries).

Sub-pathway: CDP-diacylglycerol from sn-glycerol 3-phosphate
Step 3 of 3: phosphatidate cytidylyltransferase (EC 2.7.7.41). Genes: IQ241_16235 (A0A8J7AH35)
  a 1,2-diacyl-sn-glycero-3-phosphate + CTP + H(+) = a CDP-1,2-diacyl-sn-glycerol + diphosphate [RHEA:16229]

Pathway: CDP-diacylglycerol biosynthesis (phospholipid metabolism) in Vasconcelosia minhoensis LEGE 07310.
